Chloroalkane and chloroalkene degradation - Tateyamaria omphalii
KEGG pathway tom00625
Organism: Tateyamaria omphalii (Prokaryotes > Bacteria > Alphaproteobacteria > Tateyamaria)
The steps and any description are KEGG's general ones. This genome's genes are matched to them by orthology.
Class: Metabolism > Xenobiotics biodegradation and metabolism

Reactions
* 2-Chloroethanol => Chloroacetaldehyde. 2-Chloroethanol + 2 Ferricytochrome c <=> Chloroacetaldehyde + 2 Ferrocytochrome c + 2 H+ (R05285, EC 1.1.2.8). Catalysed by alcohol dehydrogenase (cytochrome c): BWR18_20480.
* Chloroacetaldehyde => Chloroacetic acid. Chloroacetaldehyde + NAD+ + H2O <=> Chloroacetic acid + NADH + H+ (R05286, EC 1.2.1.3). Catalysed by aldehyde dehydrogenase (NAD+): BWR18_20335, BWR18_17945.
* Chloroacetic acid => Glycolate. Chloroacetic acid + H2O <=> Glycolate + Hydrochloric acid (R05287, EC 3.8.1.2, 3.8.1.3). Catalysed by 2-haloacid dehalogenase: BWR18_03380, BWR18_17100; haloacetate dehalogenase: BWR18_05760.
* trans-3-Chloro-2-propene-1-ol => trans-3-Chloroallyl aldehyde. trans-3-Chloro-2-propene-1-ol + NAD+ <=> trans-3-Chloroallyl aldehyde + NADH + H+ (R05233, EC 1.1.1.1). Catalysed by S-(hydroxymethyl)glutathione dehydrogenase / alcohol dehydrogenase: BWR18_11075; alcohol dehydrogenase, propanol-preferring: BWR18_10285.
* trans-3-Chloroallyl aldehyde => trans-3-Chloroacrylic acid. trans-3-Chloroallyl aldehyde + H2O <=> trans-3-Chloroacrylic acid + 2 H+ (R05237, EC 1.2.1.3). Catalysed by aldehyde dehydrogenase (NAD+): BWR18_20335, BWR18_17945.
* cis-3-Chloro-2-propene-1-ol => cis-3-Chloroallyl aldehyde. cis-3-Chloro-2-propene-1-ol + NAD+ <=> cis-3-Chloroallyl aldehyde + NADH + H+ (R05234, EC 1.1.1.1). Catalysed by S-(hydroxymethyl)glutathione dehydrogenase / alcohol dehydrogenase: BWR18_11075; alcohol dehydrogenase, propanol-preferring: BWR18_10285.
* cis-3-Chloroallyl aldehyde => cis-3-Chloroacrylic acid. cis-3-Chloroallyl aldehyde + H2O <=> cis-3-Chloroacrylic acid + 2 H+ (R05238, EC 1.2.1.3). Catalysed by aldehyde dehydrogenase (NAD+): BWR18_20335, BWR18_17945.
